One subsystem of Gut microbiome atlas model msp_2054, a genome-scale metabolic model of unclassified Ruminococcaceae (metagenomic species pangenome msp_2054): 7 reactions.
The model file names no subsystems; reactions are grouped by the subsystem or pathway that their identifiers have in BiGG, VMH, KEGG or MetaCyc, so a group may be only a fragment of its pathway.

1. acetaldehyde:NAD+ oxidoreductase (CoA-acetylating), EC 1.2.1.10
   NAD + CoA + Acetaldehyde => NADH + Acetyl-CoA + H+  (cytosol)

2. L-Phenylalanine:2-oxoglutarate aminotransferase, EC 2.6.1.1, 2.6.1.1, 2.6.1.9, 2.6.1.5, 2.6.1.57, 2.6.1.58, 2.6.1.9
   2-Oxoglutarate + L-Phenylalanine <=> L-Glutamate + Phenylpyruvate  (cytosol)

3. 4-hydroxy-2-oxopentanoate pyruvate-lyase, EC 4.1.3.39
   Pyruvate + Acetaldehyde <=> 4-Hydroxy-2-oxovalerate  (cytosol)

4. Phenylpropanoate:NAD+ delta2-oxidoreductase, EC 1.3.1.31
   NADH + H+ + (E)-Cinnamate => NAD + Phenylpropanoate  (cytosol)

5. Phenylglyoxylate:NAD+ oxidoreductase, EC 1.2.1.58
   NAD + CoA + Benzoylformate => NADH + CO2 + Benzoyl-CoA  (cytosol)

6. Phenylacetate:CoA ligase, EC 6.2.1.30
   ATP + CoA + PACT => PPi + AMP + Phenylacetyl-CoA  (cytosol)

7. (S)-3-hydroxyacyl-CoA:NAD+ oxidoreductase, EC 1.1.1.35
   NADH + H+ + 3-Oxoadipyl-CoA => NAD + (3S)-3-Hydroxyadipyl-CoA  (cytosol)

Subsystem: Phenylalanine metabolism